UDP-N-acetyl-alpha-D-glucosamine biosynthesis in Roseateles oligotrophus

Class: Nucleotide-sugar biosynthesis. Proteins placed by automatic annotation (unreviewed entries).

Sub-pathway: UDP-N-acetyl-alpha-D-glucosamine from N-acetyl-alpha-D-glucosamine 1-phosphate
Step 1 of 1: UDP-N-acetylglucosamine diphosphorylase (EC 2.7.7.23); glucosamine-1-phosphate N-acetyltransferase (EC 2.3.1.157). Genes: glmU (HNP55_004517, A0A840LH79)
  N-acetyl-alpha-D-glucosamine 1-phosphate + UTP + H(+) = UDP-N-acetyl-alpha-D-glucosamine + diphosphate [RHEA:13509]
  alpha-D-glucosamine 1-phosphate + acetyl-CoA = N-acetyl-alpha-D-glucosamine 1-phosphate + CoA + H(+) [RHEA:13725]
